# Glycerolipid metabolism - Aurantimicrobium sp. MWH-Uga1
KEGG pathway auw00561
Organism: Aurantimicrobium sp. MWH-Uga1 (Prokaryotes > Bacteria > Actinomycetota > Aurantimicrobium)
Genes are placed on KEGG's reference pathway by orthology. The organism may not use every step.
Class: Metabolism > Lipid metabolism

Reactions:
* 1-Acyl-sn-glycerol 3-phosphate => Phosphatidate. Phosphatidate + CoA <=> 1-Acyl-sn-glycerol 3-phosphate + Acyl-CoA (R02241, EC 2.3.1.51). Catalysed by 1-acyl-sn-glycerol-3-phosphate acyltransferase: plsC_1 (AURUGA1_00718), plsC_2 (AURUGA1_01080).
* sn-Glycerol 3-phosphate => Glycerol. sn-Glycerol 3-phosphate + H2O <=> Glycerol + Orthophosphate (R00841, EC 3.1.3.21). Catalysed by glycerol-1-phosphatase: yutF (AURUGA1_00666).
* Glycerol => sn-Glycerol 3-phosphate. ATP + Glycerol <=> ADP + sn-Glycerol 3-phosphate (R00847, EC 2.7.1.30). Catalysed by glycerol kinase: glpK (AURUGA1_00817).
* 1,2-Diacyl-sn-glycerol => Phosphatidate. ATP + 1,2-Diacyl-sn-glycerol <=> ADP + Phosphatidate (R02240, EC 2.7.1.107). Catalysed by diacylglycerol kinase (ATP): dagK (AURUGA1_01086).
* D-Glyceraldehyde <=> D-Glycerate. D-Glyceraldehyde + NAD+ + H2O <=> D-Glycerate + NADH + H+ (R01752, EC 1.2.1.3). Catalysed by aldehyde dehydrogenase (NAD+): geoB (AURUGA1_00410), alkH (AURUGA1_00544), aldA (AURUGA1_01365).
* Glycerol <=> D-Glyceraldehyde. Glycerol + NADP+ <=> D-Glyceraldehyde + NADPH + H+ (R01041, EC 1.1.1.2). Catalysed by alcohol dehydrogenase (NADP+): yahK (AURUGA1_01406).
